EMBL GEMs Jatrophihabitans endophyticus DSM 45627: Pentose and glucuronate interconversions
Organism: Jatrophihabitans endophyticus DSM 45627
3 reactions and 3 genes.
The model file names no subsystems; reactions are grouped by the subsystem or pathway that their identifiers have in BiGG, VMH, KEGG or MetaCyc, so a group may be only a fragment of its pathway.

- H+ [extracellular space] + Ribitol [extracellular space] → H+ [cytosol] + Ribitol [cytosol]. Ribitol transport in via proton symporter, no gene assigned.
- NAD+ + Ribitol ⇌ H+ + NADH + D-Ribulose in the cytosol. Ribitol dehydrogenase (EC 1.1.1.56), encoded by WP_073390594.1 or WP_073390737.1.
- ATP + D-Ribulose → ADP + H+ + D-Ribulose 5-phosphate in the cytosol. RBK Dr (EC 2.7.1.16, 2.7.1.47), encoded by WP_073385787.1.

Genes: WP_073385787.1, WP_073390594.1, WP_073390737.1